Pathway: Pyrimidine metabolism - Ruminococcus albus
KEGG pathway ral00240
Organism: Ruminococcus albus (Prokaryotes > Bacteria > Clostridia > Ruminococcus)
Genes are placed on KEGG's reference pathway by orthology. The organism may not use every step.
Only part of this genome's gene assignments is listed here.
Class: Metabolism > Nucleotide metabolism

## De novo pyrimidine biosynthesis, glutamine (+ PRPP) => UMP (module M00051, partly present)
1) L-Glutamine => Carbamoyl phosphate. 2 ATP + L-Glutamine + HCO3- + H2O <=> 2 ADP + Orthophosphate + L-Glutamate + Carbamoyl phosphate (R00575, EC 6.3.5.5). Catalysed by carbamoyl-phosphate synthase large subunit: Rumal_1064, Rumal_2380; carbamoyl-phosphate synthase small subunit: Rumal_2381.
2) Carbamoyl phosphate => N-Carbamoyl-L-aspartate. Carbamoyl phosphate + L-Aspartate <=> Orthophosphate + N-Carbamoyl-L-aspartate (R01397, EC 2.1.3.2). Catalysed by aspartate carbamoyltransferase catalytic subunit: Rumal_1854.
3) N-Carbamoyl-L-aspartate <=> (S)-Dihydroorotate. (S)-Dihydroorotate + H2O <=> N-Carbamoyl-L-aspartate (R01993, EC 3.5.2.3). Catalysed by dihydroorotase: Rumal_2872.
4) (S)-Dihydroorotate <=> Orotate. (S)-Dihydroorotate + NAD+ <=> Orotate + H+ + NADH (R01869, EC 1.3.1.14). Catalysed by dihydroorotate dehydrogenase (NAD+) catalytic subunit: Rumal_2881.
5) Orotate + 5-Phospho-alpha-D-ribose 1-diphosphate <=> Orotidine 5'-phosphate. Orotidine 5'-phosphate + Diphosphate <=> Orotate + 5-Phospho-alpha-D-ribose 1-diphosphate (R01870, EC 2.4.2.10). Catalysed by orotate phosphoribosyltransferase: Rumal_1623.
6) Orotidine 5'-phosphate => UMP. Orotidine 5'-phosphate <=> UMP + CO2 (R00965, EC 4.1.1.23). Catalysed by orotidine-5'-phosphate decarboxylase: Rumal_2876.

## Pyrimidine ribonucleotide biosynthesis, UMP => UDP/UTP,CDP/CTP (module M00052, partly present)
1) UMP <=> UDP. ATP + UMP <=> ADP + UDP (R00158, EC 2.7.4.22). Catalysed by uridylate kinase: Rumal_2129.
2) UDP <=> UTP. Reaction R00156.
3) UTP => CTP. ATP + UTP + Ammonia <=> ADP + Orthophosphate + CTP (R00571, EC 6.3.4.2). Catalysed by CTP synthase: Rumal_1486. Alternatively: ATP + UTP + L-Glutamine + H2O <=> ADP + Orthophosphate + CTP + L-Glutamate (R00573, EC 6.3.4.2). Catalysed by CTP synthase: Rumal_1486.
4) CTP <=> CDP. Reaction R00570.

## Pyrimidine deoxyribonucleotide biosynthesis, UDP => dTTP (module M00938, partly present)
1) UDP => dUDP. Reaction R02018.
2) dUDP <=> dUTP. Reaction R02331.
3) dUTP => dUMP. dUTP + H2O <=> dUMP + Diphosphate (R02100, EC 3.6.1.23). Catalysed by dUTP diphosphatase: Rumal_0557.
4) dUMP => dTMP. 5,10-Methylenetetrahydrofolate + dUMP + NADPH + H+ <=> Tetrahydrofolate + dTMP + NADP+ (R06613, EC 2.1.1.148). Catalysed by thymidylate synthase (FAD): Rumal_1959.
5) dTMP => dTDP. ATP + dTMP <=> ADP + dTDP (R02094, EC 2.7.4.9). Catalysed by dTMP kinase: Rumal_1958.
6) dTDP <=> dTTP. Reaction R02093.

## Further reactions
Uracil => UMP. UMP + Diphosphate <=> Uracil + 5-Phospho-alpha-D-ribose 1-diphosphate (R00966, EC 2.4.2.9). Catalysed by uracil phosphoribosyltransferase: Rumal_1164.
Uridine => UMP. ATP + Uridine <=> ADP + UMP (R00964, EC 2.7.1.48). Catalysed by uridine kinase: Rumal_0937.
Uridine => UMP. UTP + Uridine <=> UDP + UMP (R00967). Catalysed by uridine kinase: Rumal_0937.
Uridine => UMP. GTP + Uridine <=> GDP + UMP (R00968, EC 2.7.1.48). Catalysed by uridine kinase: Rumal_0937.
Uridine => UMP. ITP + Uridine <=> IDP + UMP (R00970). Catalysed by uridine kinase: Rumal_0937.
Uridine <=> Uracil. Uridine + Orthophosphate <=> Uracil + alpha-D-Ribose 1-phosphate (R01876, EC 2.4.2.3). Catalysed by uridine phosphorylase: Rumal_3124.
Uridine => UMP. dGTP + Uridine <=> dGDP + UMP (R01880). Catalysed by uridine kinase: Rumal_0937.
Uridine => UMP. dTTP + Uridine <=> dTDP + UMP (R02097). Catalysed by uridine kinase: Rumal_0937.
Uridine => UMP. dCTP + Uridine <=> dCDP + UMP (R02327). Catalysed by uridine kinase: Rumal_0937.
Uridine => UMP. dUTP + Uridine <=> dUDP + UMP (R02332). Catalysed by uridine kinase: Rumal_0937.
dUMP => dUDP. ATP + dUMP <=> ADP + dUDP (R02098, EC 2.7.4.9). Catalysed by dTMP kinase: Rumal_1958.
dUMP => Deoxyuridine. dUMP + H2O <=> Deoxyuridine + Orthophosphate (R02102, EC 3.1.3.89). Catalysed by 5'-deoxynucleotidase: Rumal_2421.
Deoxyuridine <=> Uracil. Deoxyuridine + Orthophosphate <=> Uracil + 2-Deoxy-D-ribose 1-phosphate (R02484, EC 2.4.2.3). Catalysed by uridine phosphorylase: Rumal_3124.
dTMP => Thymidine. dTMP + H2O <=> Thymidine + Orthophosphate (R01569, EC 3.1.3.89). Catalysed by 5'-deoxynucleotidase: Rumal_2421.
dTTP => dTMP. dTTP + H2O <=> dTMP + Diphosphate (R11323, EC 3.6.1.9, 3.6.1.-). Catalysed by nucleoside triphosphate diphosphatase: Rumal_1589; nucleoside triphosphate pyrophosphatase: Rumal_0107.
UTP => UMP. UTP + H2O <=> UMP + Diphosphate (R00662, EC 3.6.1.9, 3.6.1.-). Catalysed by nucleoside triphosphate diphosphatase: Rumal_1589; nucleoside triphosphate pyrophosphatase: Rumal_0107.
UTP => dUTP. UTP + Formate <=> dUTP + CO2 + H2O (R11635, EC 1.1.98.6). Catalysed by ribonucleoside-triphosphate reductase (formate): Rumal_1852, Rumal_1871.
CTP => CMP. CTP + H2O <=> CMP + Diphosphate (R00515, EC 3.6.1.9, 3.6.1.-). Catalysed by nucleoside triphosphate diphosphatase: Rumal_1589; nucleoside triphosphate pyrophosphatase: Rumal_0107.
Cytidine => CMP. ATP + Cytidine <=> ADP + CMP (R00513, EC 2.7.1.48). Catalysed by uridine kinase: Rumal_0937.
Cytidine => CMP. UTP + Cytidine <=> UDP + CMP (R00516). Catalysed by uridine kinase: Rumal_0937.
CMP <=> CDP. ATP + CMP <=> ADP + CDP (R00512, EC 2.7.4.25). Catalysed by CMP/dCMP kinase: Rumal_1773.
dCMP => dUMP. dCMP + H2O <=> dUMP + Ammonia (R01663, EC 3.5.4.12). Catalysed by dCMP deaminase: Rumal_0072.
dCMP => Deoxycytidine. dCMP + H2O <=> Deoxycytidine + Orthophosphate (R01664, EC 3.1.3.89). Catalysed by 5'-deoxynucleotidase: Rumal_2421.
dCMP <=> dCDP. ATP + dCMP <=> ADP + dCDP (R01665, EC 2.7.4.25). Catalysed by CMP/dCMP kinase: Rumal_1773.
Deoxycytidine => Deoxyuridine. Deoxycytidine + H2O <=> Deoxyuridine + Ammonia (R02485, EC 3.5.4.5). Catalysed by cytidine deaminase: Rumal_0115, Rumal_2476.
dCTP => dUTP. dCTP + H2O <=> dUTP + Ammonia (R02325, EC 3.5.4.13). Catalysed by dCTP deaminase: Rumal_0182.
Cytidine => CMP. GTP + Cytidine <=> GDP + CMP (R00517, EC 2.7.1.48). Catalysed by uridine kinase: Rumal_0937.
Cytidine => CMP. dATP + Cytidine <=> dADP + CMP (R01548). Catalysed by uridine kinase: Rumal_0937.
Cytidine => Uridine. Cytidine + H2O <=> Uridine + Ammonia (R01878, EC 3.5.4.5). Catalysed by cytidine deaminase: Rumal_0115, Rumal_2476.
Cytidine => CMP. dGTP + Cytidine <=> dGDP + CMP (R02091). Catalysed by uridine kinase: Rumal_0937.
Cytidine => CMP. dCTP + Cytidine <=> dCDP + CMP (R02371). Catalysed by uridine kinase: Rumal_0937.
Cytidine => CMP. dUTP + Cytidine <=> dUDP + CMP (R02372). Catalysed by uridine kinase: Rumal_0937.
CTP => dCTP. CTP + Formate <=> dCTP + CO2 + H2O (R11636, EC 1.1.98.6). Catalysed by ribonucleoside-triphosphate reductase (formate): Rumal_1852, Rumal_1871.
2',3'-Cyclic UMP => 3'-UMP. 2',3'-Cyclic UMP + H2O <=> 3'-UMP (R03538, EC 3.1.4.16). Catalysed by 2',3'-cyclic-nucleotide 2'-phosphodiesterase: Rumal_1649.
2',3'-Cyclic CMP => 3'-CMP. 2',3'-Cyclic CMP + H2O <=> 3'-CMP (R03929, EC 3.1.4.16). Catalysed by 2',3'-cyclic-nucleotide 2'-phosphodiesterase: Rumal_1649.
